L-arginine biosynthesis in Catellatospora citrea

Class: Amino-acid biosynthesis. Proteins placed by automatic annotation (unreviewed entries).

Sub-pathway: N(2)-acetyl-L-ornithine from L-glutamate
Step 1 of 4: amino-acid N-acetyltransferase (EC 2.3.1.1); glutamate N-acetyltransferase (EC 2.3.1.35). Genes: argJ (Cci01nite_49780, A0A8J3KFV3)
  L-glutamate + acetyl-CoA = N-acetyl-L-glutamate + CoA + H(+) [RHEA:24292]
  N(2)-acetyl-L-ornithine + L-glutamate = N-acetyl-L-glutamate + L-ornithine [RHEA:15349]
Step 2 of 4: acetylglutamate kinase (EC 2.7.2.8). Genes: argB (Cci01nite_49790, A0A8J3KMP0)
  N-acetyl-L-glutamate + ATP = N-acetyl-L-glutamyl 5-phosphate + ADP [RHEA:14629]
Step 3 of 4: N-acetyl-gamma-glutamyl-phosphate reductase (EC 1.2.1.38). Genes: argC_1 (Cci01nite_17710, A0A8J3K588), argC_2 (Cci01nite_49770, A0A8J3P0V8)
  N-acetyl-L-glutamate 5-semialdehyde + phosphate + NADP(+) = N-acetyl-L-glutamyl 5-phosphate + NADPH + H(+) [RHEA:21588]
Step 4 of 4: acetylornithine transaminase (EC 2.6.1.11). Genes: argD_2 (Cci01nite_49800, A0A8J3KH17)
  N(2)-acetyl-L-ornithine + 2-oxoglutarate = N-acetyl-L-glutamate 5-semialdehyde + L-glutamate [RHEA:18049]

Sub-pathway: carbamoyl phosphate from bicarbonate
Step 1 of 1: carbamoyl-phosphate synthase (glutamine-hydrolyzing) (EC 6.3.5.5). Genes: carA (Cci01nite_49380, A0A8J3KPU5)
  hydrogencarbonate + L-glutamine + 2 ATP + H2O = carbamoyl phosphate + L-glutamate + 2 ADP + phosphate + 2 H(+) [RHEA:18633]
  L-glutamine + H2O = L-glutamate + NH4(+) [RHEA:15889]
Step 1 of 1: carbamoyl-phosphate synthase (glutamine-hydrolyzing) (EC 6.3.5.5); carbamoyl-phosphate synthase (ammonia) (EC 6.3.4.16). Genes: carB (Cci01nite_49390, A0A8J3P391)
  hydrogencarbonate + L-glutamine + 2 ATP + H2O = carbamoyl phosphate + L-glutamate + 2 ADP + phosphate + 2 H(+) [RHEA:18633]
  hydrogencarbonate + NH4(+) + 2 ATP = carbamoyl phosphate + 2 ADP + phosphate + 2 H(+) [RHEA:18029]

Sub-pathway: L-arginine from L-ornithine and carbamoyl phosphate
Step 2 of 3: argininosuccinate synthase (EC 6.3.4.5). Genes: argG (Cci01nite_45580, A0A8J3KF57)
  L-citrulline + L-aspartate + ATP = 2-(N(omega)-L-arginino)succinate + AMP + diphosphate + H(+) [RHEA:10932]
Step 3 of 3: argininosuccinate lyase (EC 4.3.2.1). Genes: argH (Cci01nite_49830, A0A8J3KPX9)
  2-(N(omega)-L-arginino)succinate = fumarate + L-arginine [RHEA:24020]

Not placed at a step:
Other members. Genes: argR (Cci01nite_49820, A0A8J3KME6)
